A KEGG organism pathway
Organism: Ciona intestinalis (yellow sea squirt) (Eukaryotes > Animals > other Chordates > Tunicates)
Derived from the reference map by orthology, which does not show that the pathway is active here.

Interactions and regulation (reference wiring, genes placed by orthology)
* Key: -> activation, -| inhibition, => induced expression, =| repressed expression, --- binding, -+- dissociation, ..> indirect effect, -/- lost interaction, ... state change.
* 100186914 [ZNF143_76] --- 100178580 [HCFC1]
* 100178580 [HCFC1] => 100181296 [MMACHC]
* 104266852 [MMAB] -> Cob(II)alamin (binding/association)
* Cobamide coenzyme -> 100184488 [MUT]
* Cobamide coenzyme --- 100176855 [MMAA]
* 100176855 [MMAA] --- 100184488 [MUT]
* 100185885 [TCN2] --- Cyanocobalamin/Methylcobalamin/Cobamide coenzyme
* 100185885 [TCN2] -+- Cyanocobalamin/Methylcobalamin/Cobamide coenzyme
* Hydroxocobalamin/Cyanocobalamin/Methylcobalamin -> 100181296 [MMACHC] (binding/association)
* Cob(II)alamin --- 100178060 [MMADHC]
* Cob(II)alamin -> 100178060 [MMADHC] (binding/association)
* 100178060 [MMADHC] ... Cob(II)alamin
* [Methionine synthase]-cob(II)alamin -> 100182690 [MTRR] (binding/association)

Genes
* 100179361: methionine synthase [K00548; EC 2.1.1.13]
* 100182690: methionine synthase reductase-like [K00597; EC 1.16.1.8]
* 104266852: cob(I)yrinic acid a,c-diamide adenosyltransferase, mitochondrial-like [K00798; EC 2.5.1.17]
* 100184488: methylmalonyl-CoA mutase, mitochondrial-like [K01847; EC 5.4.99.2]
* 100181360: ATP-binding cassette sub-family D member 4 [K05678; EC 7.6.2.8]
* 100176855: GTPase [K07588; EC 3.6.5.-]
* per-like (493870): peroxiredoxin-like [K13279; EC 1.11.1.24]
* 100181466: LMBR1 domain-containing protein 1 [K14617]
* 100181296: methylmalonic aciduria and homocystinuria type C protein homolog [K14618; EC 1.16.1.6, 2.5.1.151]
* 100185885: transcobalamin-2 [K14619]
* 100178580: host cell factor 2-like [K14966]
* 100186914: zinc finger protein 76 [K20828]
* 100178060: cobalamin trafficking protein CblD [K26006]

This pathway is Cobalamin transport and metabolism - Ciona intestinalis (yellow sea squirt).
KEGG pathway cin04980
Class: Organismal Systems > Digestive system
